Pathway: Base excision repair - Leucobacter muris
KEGG pathway leu03410
Organism: Leucobacter muris (Prokaryotes > Bacteria > Actinomycetota > Leucobacter)
Genes are placed on KEGG's reference pathway by orthology. The organism may not use every step.
Only part of this genome's gene assignments is listed here.
Class: Genetic Information Processing > Replication and repair

Base excision repair (BER) is the predominant DNA damage repair pathway for the processing of small base lesions, derived from oxidation and alkylation damages. BER is normally defined as DNA repair initiated by lesion-specific DNA glycosylases and completed by either of the two sub-pathways: short-patch BER where only one nucleotide is replaced and long-patch BER where 2-13 nucleotides are replaced. Each sub-pathway of BER relies on the formation of protein complexes that assemble at the site of the DNA lesion and facilitate repair in a coordinated fashion. This process of complex formation appears to provide an increase in specificity and efficiency to the BER pathway, thereby facilitating the maintenance of genome integrity by preventing the accumulation of highly toxic repair intermediates.

## Genes
  Leucomu_06440: DNA-3-methyladenine glycosylase I [K01246; EC 3.2.2.20]
  ligA (Leucomu_06435): DNA ligase (NAD+) [K01972; EC 6.5.1.2]
  polA (Leucomu_08835): DNA polymerase I [K02335; EC 2.7.7.7]
